Organism: Abyssicoccus albus. Proteins placed by automatic annotation (unreviewed entries).

Sub-pathway: carbamoyl phosphate from bicarbonate
Step 1 of 1: carbamoyl-phosphate synthase (glutamine-hydrolyzing) (EC 6.3.5.5). Genes: carA (EDD62_0442, A0A3N5BJH1)
  hydrogencarbonate + L-glutamine + 2 ATP + H2O = carbamoyl phosphate + L-glutamate + 2 ADP + phosphate + 2 H(+) [RHEA:18633]
  L-glutamine + H2O = L-glutamate + NH4(+) [RHEA:15889]
Step 1 of 1: carbamoyl-phosphate synthase (glutamine-hydrolyzing) (EC 6.3.5.5); carbamoyl-phosphate synthase (ammonia) (EC 6.3.4.16). Genes: carB (EDD62_0443, A0A3N5C665)
  hydrogencarbonate + L-glutamine + 2 ATP + H2O = carbamoyl phosphate + L-glutamate + 2 ADP + phosphate + 2 H(+) [RHEA:18633]
  hydrogencarbonate + NH4(+) + 2 ATP = carbamoyl phosphate + 2 ADP + phosphate + 2 H(+) [RHEA:18029]

Pathway: L-arginine biosynthesis (amino-acid biosynthesis) in Abyssicoccus albus.
